MapMan bin: RNA biosynthesis > transcriptional regulation > transcription factor (LIM)
Species: Arabidopsis thaliana
Database: MapMan bin assignment (PLAZA 5.0)
Identifier: 15.5.39
Parent bin: RNA biosynthesis > transcriptional regulation

Genes assigned to this bin (6):
WLIM2b, WLIM1, WLIM2a, PLIM2c, PLIM2b, PLIM2a
